L-rhamnose degradation in Mobilitalea sibirica

Class: Carbohydrate degradation. Proteins placed by automatic annotation (unreviewed entries).

Sub-pathway: glycerone phosphate from L-rhamnose
Step 1 of 3: L-rhamnose isomerase (EC 5.3.1.14). Genes: rhaA (I5677_06380, A0A8J7KVT1)
  L-rhamnopyranose = L-rhamnulose [RHEA:23160]
Step 3 of 3: rhamnulose-1-phosphate aldolase (EC 4.1.2.19). Genes: rhaD (I5677_06385, A0A8J7HAZ7)
  L-rhamnulose 1-phosphate = (S)-lactaldehyde + dihydroxyacetone phosphate [RHEA:19689]
